Proline degradation in Croceibacter atlanticus HTCC2559

Genome GCF_000196315.1 (Bacteroidota); 2 of 2 orthologous groups present.

- AdhE, Succinate-semialdehyde dehydrogenase (COG1012; EC 1.2.1.16): CA2559_RS02455 (WP_013186255.1, 517 aa), CA2559_RS05310 (WP_013186820.1, 836 aa), CA2559_RS07415 (WP_013187243.1, 481 aa), CA2559_RS08315 (WP_013187426.1, 449 aa), CA2559_RS08840 (WP_013187532.1, 457 aa), CA2559_RS10370 (WP_013187839.1, 473 aa), CA2559_RS12735 (WP_013188321.1, 543 aa)
- PutA, Proline dehydrogenase (COG0506; EC 1.5.5.2): CA2559_RS10440 (WP_013187853.1, 397 aa)
